# Ether lipid metabolism - Pseudomonas salmasensis
KEGG pathway psam00565
Organism: Pseudomonas salmasensis (Prokaryotes > Bacteria > other Gammaproteobacteria > Pseudomonas)
The steps and any description are KEGG's general ones. This genome's genes are matched to them by orthology.
Only part of this genome's gene assignments is listed here.
Class: Metabolism > Lipid metabolism

[Reactions]
- 1-(1-Alkenyl)-sn-glycero-3-phosphocholine => sn-Glycero-3-phosphocholine. 1-(1-Alkenyl)-sn-glycero-3-phosphocholine + H2O <=> Aldehyde + sn-Glycero-3-phosphocholine (R02745, EC 3.3.2.2). Catalysed by alkenylglycerophosphocholine hydrolase: HU731_021450.
- sn-Glycero-3-phosphoethanolamine => 1-(1-Alkenyl)-sn-glycero-3-phosphoethanolamine. 1-(1-Alkenyl)-sn-glycero-3-phosphoethanolamine + H2O <=> Aldehyde + sn-Glycero-3-phosphoethanolamine (R03415, EC 3.3.2.2). Catalysed by alkenylglycerophosphocholine hydrolase: HU731_021450.
